Gut microbiome atlas model msp_1826: Drug metabolism - other enzymes
Organism: unclassified Barnesiellaceae (metagenomic species pangenome msp_1826)
10 reactions.
The model file names no subsystems; reactions are grouped by the subsystem or pathway that their identifiers have in BiGG, VMH, KEGG or MetaCyc, so a group may be only a fragment of its pathway.

1. 5'-deoxy-5-fluorocytidine aminohydrolase (rxn11749), EC 3.5.4.5
   NH3 + Doxifluridine => H2O + H+ + 5'-Deoxy-5-fluorocytidine  (cytosol)

2. alpha-fluoro-beta-ureidopropionic acid amidohydrolase (rxn11756), EC 3.5.1.6
   H2O + 2 H+ + 2-Fluoro-3-ureidopropionic acid => CO2 + NH3 + alpha-Fluoro-beta-alanine  (cytosol)

3. 5-fluorouridine:phosphate alpha-D-ribosyltransferase (rxn11757), EC 2.4.2.3
   Ribose 1-phosphate + 5-FU <=> Phosphate + H+ + 5-Fluorouridine  (cytosol)

4. ATP:5-fluorouridine 5'-phosphotransferase (rxn11760), EC 2.7.1.48
   ATP + 5-Fluorouridine <=> ADP + 5-Fluorouridine monophosphate  (cytosol)

5. 5-fluorouridine monophosphate:diphosphate (rxn11759), EC 2.4.2.10
   PRPP + 5-FU => PPi + 5-Fluorouridine monophosphate  (cytosol)

6. 6-thioinosine 5'-monophosphate:diphosphate (rxn11765), EC 2.4.2.8
   PRPP + Mercaptopurine <=> PPi + 6-Thioinosine 5'-monophosphate  (cytosol)

7. 6-thioinosine 5'-monophosphate:NAD+ oxidoreductase (rxn11768), EC 1.1.1.205
   H2O + NAD + 6-Thioinosine 5'-monophosphate <=> NADH + H+ + 6-Thioxanthine 5'-monophosphate  (cytosol)

8. 6-methylthiopurine 5'-monophosphate ribonucleotide:diphosphate (rxn11766), EC 2.4.2.8
   PRPP + 6-Methylmercaptopurine => PPi + 6-Methylthioinosine-5'-monophosphate  (cytosol)

9. 6-thioguanosine monophosphate:diphosphate (rxn11773), EC 2.4.2.8
   PRPP + Thioguanine <=> PPi + 6-Thioguanosine monophosphate  (cytosol)

10. 6-thioxanthine 5'-monophosphate:L-glutamine amido-ligase (rxn11772), EC 6.3.5.2
   PPi + AMP + L-Glutamate + H+ + 6-Thioguanosine monophosphate => H2O + ATP + L-Glutamine + 6-Thioxanthine 5'-monophosphate  (cytosol)